Organism: Paraglaciecola arctica BSs20135. Proteins placed by automatic annotation (unreviewed entries).

Sub-pathway: prephenate from chorismate
Step 1 of 1: chorismate mutase (EC 5.4.99.5); prephenate dehydratase (EC 4.2.1.51). Genes: pheA (GARC_3169, K6YTT6)
  chorismate = prephenate [RHEA:13897]
  prephenate + H(+) = 3-phenylpyruvate + CO2 + H2O [RHEA:21648]

Not placed at a step:
Other members. Genes: tyrA (GARC_3170, K6XHI6)

Pathway: prephenate biosynthesis (metabolic intermediate biosynthesis) in Paraglaciecola arctica BSs20135.
